4 hydroxyphenylacetate catabolism in Roseovarius nubinhibens ISM
Subsystem of EMBL GEMs Roseovarius nubinhibens ISM, a genome-scale metabolic model of Roseovarius nubinhibens ISM. It holds 7 reactions and 3 genes.
The model file names no subsystems; reactions are grouped by the subsystem or pathway that their identifiers have in BiGG, VMH, KEGG or MetaCyc, so a group may be only a fragment of its pathway.

1. 4 hydroxyphenylacetate 3 monooxygenase nadh, EC 1.14.14.9
   H+ + NADH + O2 + 4-Hydroxyphenylacetate → H2O + NAD+ + 3-4-Dihydroxyphenylacetate  (cytosol)
   Genes: WP_009813492.1

2. 3 4 dihydroxyphenylacetate 2 3 dioxygenase, EC 1.13.11.15
   O2 + 3-4-Dihydroxyphenylacetate → H+ + 2-Hydroxy-5-carboxymethylmuconate-Semialdehyde  (cytosol)

3. 4 carboxy 2 hydroxymuconate 6 semialdehyde dehydrogenase, EC 1.2.1.60
   H2O + NAD+ + 2-Hydroxy-5-carboxymethylmuconate-Semialdehyde → 2 H+ + NADH + 5-Carboxymethyl-2-hydroxymuconate  (cytosol)

4. 5 carboxymethyl 2 hydroxymuconate delta isomerase, EC 5.3.3.10
   5-Carboxymethyl-2-hydroxymuconate → 5-Carboxy-2-oxohept-3-enedioate  (cytosol)

5. 5 carboxy 2 oxohept 3 enedioate decarboxylation
   H+ + 5-Carboxy-2-oxohept-3-enedioate → CO2 + 2-Hydroxyhepta-2-4-dienedioate  (cytosol)
   Genes: WP_009812034.1

6. 2hh24dd hydratase
   H2O + 2-Hydroxyhepta-2-4-dienedioate → 4-Hydroxy-2-ketopimelate  (cytosol)

7. 4h2kpi Lyase, EC 4.1.2.52
   4-Hydroxy-2-ketopimelate → Pyruvate + Succinic semialdehyde  (cytosol)
   Genes: WP_009813701.1

Genes: WP_009813701.1, WP_009813492.1, WP_009812034.1